L-threonine degradation via oxydo-reductase pathway in Arthrobacter bussei

Class: Amino-acid degradation. Proteins placed by automatic annotation (unreviewed entries).

Sub-pathway: glycine from L-threonine
Step 2 of 2: glycine C-acetyltransferase (EC 2.3.1.29). Genes: kbl (FNH21_13650, A0A7X1NRV1)
  glycine + acetyl-CoA = (2S)-2-amino-3-oxobutanoate + CoA [RHEA:20736]
